Glycosylphosphatidylinositol-anchor biosynthesis in Tauraco erythrolophus

Class: Glycolipid biosynthesis. Proteins placed by automatic annotation (unreviewed entries).

Other members. Genes: N340_00646 (A0A093BSE8), N340_08118 (A0A093BYE4), N340_08908 (A0A093C2W0), N340_10544 (A0A093C4D3), N340_01029 (A0A093C9Q2), N340_13438 (A0A093CS82), N340_05212 (A0A093CUC1), N340_14355 (A0A093D3P0)
